RNA processing > pre-mRNA splicing > U2-type-intron-specific major spliceosome > U1 small nuclear ribonucleoprotein particle (snRNP) > pre-mRNA splicing regulator (DDX5)
Amborella trichopoda, MapMan bin assignment (PLAZA 5.0)

Identifier: 16.2.1.1.4
Parent bin: RNA processing > pre-mRNA splicing > U2-type-intron-specific major spliceosome > U1 small nuclear ribonucleoprotein particle (snRNP)

Genes assigned to this bin (2):
- ATR0749G071
- ATR0686G136
